Organism: Muribaculum intestinale. Proteins placed by automatic annotation (unreviewed entries).

Member: thymidylate synthase (EC 2.1.1.45). Genes: thyA (A4V02_11920, A0A1B1SBY9)
  dUMP + (6R)-5,10-methylene-5,6,7,8-tetrahydrofolate = 7,8-dihydrofolate + dTMP [RHEA:12104]

Pathway: dTTP biosynthesis (pyrimidine metabolism) in Muribaculum intestinale.
